Organism: Staphylospora marina SCSIO 07575, genome GCF_003856495.1 (Bacilli); 5 of 5 orthologous groups of one pathway present.

- GcvP1, Glycine cleavage system protein P (pyridoxal-binding), N-terminal domain (COG0403; EC 1.4.4.2): EG886_RS05325 (WP_124727163.1, 448 aa)
  N(6)-[(R)-lipoyl]-L-lysyl-[glycine-cleavage complex H protein] + glycine + H(+) = N(6)-[(R)-S(8)-aminomethyldihydrolipoyl]-L-lysyl-[glycine-cleavage complex H protein] + CO2
- GcvP2, Glycine cleavage system protein P (pyridoxal-binding), C-terminal domain (COG1003; EC 1.4.4.2): EG886_RS05330 (WP_277423836.1, 474 aa)
  N(6)-[(R)-lipoyl]-L-lysyl-[glycine-cleavage complex H protein] + glycine + H(+) = N(6)-[(R)-S(8)-aminomethyldihydrolipoyl]-L-lysyl-[glycine-cleavage complex H protein] + CO2
- GcvT, Glycine cleavage system protein T (aminomethyltransferase) (COG0404; EC 2.1.2.10): EG886_RS05320 (WP_124727162.1, 365 aa)
  N(6)-[(R)-S(8)-aminomethyldihydrolipoyl]-L-lysyl-[protein] + (6S)-5,6,7,8-tetrahydrofolate = N(6)-[(R)-dihydrolipoyl]-L-lysyl-[protein] + (6R)-5,10-methylene-5,6,7,8-tetrahydrofolate + NH4(+)
- GcvH, Glycine cleavage system protein H (lipoate-binding) (COG0509): EG886_RS10930 (WP_124728164.1, 127 aa)
- Lpd, Dihydrolipoyl dehydrogenase (COG1249; EC 1.8.1.4): EG886_RS05685 (WP_124727230.1, 474 aa), EG886_RS10865 (WP_124728151.1, 473 aa)
  N(6)-[(R)-dihydrolipoyl]-L-lysyl-[protein] + NAD(+) = N(6)-[(R)-lipoyl]-L-lysyl-[protein] + NADH + H(+)

Pathway or system: Glycine cleavage.
